Organism: Tropicibacter naphthalenivorans. Proteins placed by automatic annotation (unreviewed entries).

Member: tRNA (guanine(46)-N(7))-methyltransferase (EC 2.1.1.33). Genes: trmB (TRN7648_04029, A0A0P1H3L0)
  guanosine(46) in tRNA + S-adenosyl-L-methionine = N(7)-methylguanosine(46) in tRNA + S-adenosyl-L-homocysteine [RHEA:42708]

Pathway: N(7)-methylguanine-tRNA biosynthesis (trna modification) in Tropicibacter naphthalenivorans.
